Organism: Erythrocercus mccallii. Proteins placed by automatic annotation (unreviewed entries).

Other members. Genes: Pisd (ERYMCC_R09517, A0A7K5PQG7), Pcyt2 (ERYMCC_R04778, A0A7K5Q1E5)

Pathway: phosphatidylethanolamine biosynthesis (phospholipid metabolism) in Erythrocercus mccallii.
